MapMan bin: Lipid metabolism > lipid degradation > phospholipase activities > phospholipase A2 activities
Species: Anthoceros agrestis
Database: MapMan bin assignment (PLAZA 5.0)
Identifier: 5.7.2.2
Parent bin: Lipid metabolism > lipid degradation > phospholipase activities
Child terms with annotated genes: Lipid metabolism > lipid degradation > phospholipase activities > phospholipase A2 activities > phospholipase A2 (sPLA2) (1); Lipid metabolism > lipid degradation > phospholipase activities > phospholipase A2 activities > phospholipase A2 (pPLA2-I) (1); Lipid metabolism > lipid degradation > phospholipase activities > phospholipase A2 activities > phospholipase A2 (pPLA2-II) (1); Lipid metabolism > lipid degradation > phospholipase activities > phospholipase A2 activities > phospholipase A2 (pPLA2-III) (1)

Lipid metabolism > lipid degradation > phospholipase activities > phospholipase A2 activities > phospholipase A2 (sPLA2) (1):
AagrBONN_evm.TU.Sc2ySwM_362.2351

Lipid metabolism > lipid degradation > phospholipase activities > phospholipase A2 activities > phospholipase A2 (pPLA2-I) (1):
- AagrBONN_evm.TU.Sc2ySwM_228.3176

Lipid metabolism > lipid degradation > phospholipase activities > phospholipase A2 activities > phospholipase A2 (pPLA2-II) (1):
AagrBONN_evm.TU.Sc2ySwM_344.1478

Lipid metabolism > lipid degradation > phospholipase activities > phospholipase A2 activities > phospholipase A2 (pPLA2-III) (1):
AagrBONN_evm.TU.Sc2ySwM_368.1781
